Pathway: Phenylalanine metabolism - Escherichia marmotae
KEGG pathway ema00360
Organism: Escherichia marmotae (Prokaryotes > Bacteria > Enterobacteria > Escherichia)
Projected from a reference pathway through KEGG orthologs, so not all of it need apply to this organism.
Class: Metabolism > Amino acid metabolism

[Trans-cinnamate degradation, trans-cinnamate => acetyl-CoA (module M00545, complete in this genome)]
Step 1: trans-Cinnamate => cis-3-(3-Carboxyethenyl)-3,5-cyclohexadiene-1,2-diol. Reaction R06783. No gene is listed for this step.
Step 2: cis-3-(3-Carboxyethenyl)-3,5-cyclohexadiene-1,2-diol => trans-2,3-Dihydroxycinnamate. Reaction R06785. No gene is listed for this step.
Step 3: From the substrate of step 1: trans-Cinnamate => trans-3-Hydroxycinnamate. Reaction R06781. No gene is listed for this step.
Step 4: trans-3-Hydroxycinnamate => trans-2,3-Dihydroxycinnamate. trans-3-Hydroxycinnamate + Oxygen + NADH + H+ <=> trans-2,3-Dihydroxycinnamate + H2O + NAD+ (R06787, EC 1.14.13.127). Catalysed by 3-(3-hydroxy-phenyl)propionate hydroxylase: mhpA (C1192_10920).
Step 5: trans-2,3-Dihydroxycinnamate => 2-Hydroxy-6-ketononatrienedioate. trans-2,3-Dihydroxycinnamate + Oxygen <=> 2-Hydroxy-6-ketononatrienedioate (R06788, EC 1.13.11.16). Catalysed by 2,3-dihydroxyphenylpropionate 1,2-dioxygenase: mhpB (C1192_10915).
Step 6: 2-Hydroxy-6-ketononatrienedioate => 2-Hydroxy-2,4-pentadienoate. 2-Hydroxy-6-ketononatrienedioate + H2O <=> 2-Hydroxy-2,4-pentadienoate + Fumarate (R06789, EC 3.7.1.14). Catalysed by 2-hydroxy-6-oxonona-2,4-dienedioate hydrolase: C1192_10910.
Step 7: 2-Hydroxy-2,4-pentadienoate => 4-Hydroxy-2-oxopentanoate. 2-Hydroxy-2,4-pentadienoate + H2O <=> 4-Hydroxy-2-oxopentanoate (R02601, EC 4.2.1.80). Catalysed by 2-keto-4-pentenoate hydratase: C1192_10905.
Step 8: 4-Hydroxy-2-oxopentanoate => Acetaldehyde. Acetaldehyde + Pyruvate <=> 4-Hydroxy-2-oxopentanoate (R00750, EC 4.1.3.39). Catalysed by 4-hydroxy 2-oxovalerate aldolase: dmpG (C1192_10895).
Step 9: Acetaldehyde <=> Acetyl-CoA. Acetaldehyde + CoA + NAD+ <=> Acetyl-CoA + NADH + H+ (R00228, EC 1.2.1.10). Catalysed by acetaldehyde dehydrogenase: C1192_10900.

[Further reactions]
- 3-(2,3-Dihydroxyphenyl)propanoate => 2-Hydroxy-6-oxonona-2,4-diene-1,9-dioate. 3-(2,3-Dihydroxyphenyl)propanoate + Oxygen <=> 2-Hydroxy-6-oxonona-2,4-diene-1,9-dioate (R04376, EC 1.13.11.16). Catalysed by 2,3-dihydroxyphenylpropionate 1,2-dioxygenase: mhpB.
- 2-Hydroxy-6-oxonona-2,4-diene-1,9-dioate => Succinate + 2-Hydroxy-2,4-pentadienoate. 2-Hydroxy-2,4-pentadienoate + Succinate <=> 2-Hydroxy-6-oxonona-2,4-diene-1,9-dioate + H2O (R02603, EC 3.7.1.14). Catalysed by 2-hydroxy-6-oxonona-2,4-dienedioate hydrolase: C1192_10910.
- 3-(3-Hydroxyphenyl)propanoic acid => 3-(2,3-Dihydroxyphenyl)propanoate. 3-(3-Hydroxyphenyl)propanoic acid + Oxygen + NADH + H+ <=> 3-(2,3-Dihydroxyphenyl)propanoate + H2O + NAD+ (R06786, EC 1.14.13.127). Catalysed by 3-(3-hydroxy-phenyl)propionate hydroxylase: mhpA.
- Phenyllactate <=> Phenylpyruvate. Phenyllactate + NAD+ <=> Phenylpyruvate + NADH + H+ (R01370, EC 1.1.1.237). Catalysed by hydroxycarboxylate dehydrogenase B: C1192_08315.
- Phenylpyruvate <=> L-Phenylalanine. L-Phenylalanine + 2-Oxoglutarate <=> Phenylpyruvate + L-Glutamate (R00694, EC 2.6.1.1, 2.6.1.57, 2.6.1.9). Catalysed by aspartate aminotransferase: C1192_07570; histidinol-phosphate aminotransferase: C1192_01790; aromatic-amino-acid transaminase: C1192_18615.
- D-Phenylalanine => Phenylpyruvate. D-Phenylalanine + H2O + Quinone <=> Phenylpyruvate + Ammonia + Hydroquinone (R01374, EC 1.4.5.1). Catalysed by D-amino-acid dehydrogenase: C1192_02975, C1192_07215.
- L-Phenylalanine => N-Acetyl-L-phenylalanine. Acetyl-CoA + L-Phenylalanine <=> CoA + N-Acetyl-L-phenylalanine (R00693, EC 2.3.1.53). Catalysed by L-phenylalanine/L-methionine N-acetyltransferase: C1192_15125.
- L-Phenylalanine => 2-Phenylacetamide. L-Phenylalanine + Oxygen <=> 2-Phenylacetamide + CO2 (R00698, EC 1.11.1.21). Catalysed by catalase-peroxidase: katG (C1192_17950).
- Phenyllactate <=> Phenylpyruvate. Phenyllactate + NADP+ <=> Phenylpyruvate + NADPH + H+ (R01371, EC 1.1.1.237). Catalysed by hydroxycarboxylate dehydrogenase B: C1192_08315.

[Modules complete in this genome]
- Trans-cinnamate degradation, trans-cinnamate => acetyl-CoA (M00545)
